Target: A6HKN1
Organism: Rattus norvegicus (translated from human by orthology)
Evidence: text mining, prediction, high-throughput screens or automatic expansion of pathway diagrams; not curated as such by hand
Identifier: A6HKN1

Text-mined or predicted regulation:
Transcription factors without a cited paper, each regulates transcription of A6HKN1: A0A8I5ZMQ8, Egr1, Esr1, Gata3, Hnf4a, Tfap2c, Zfp263 [PAZAR, DoRothEA confidence D]; A6HRJ3, Cebpd, Cux1, Etv4, Foxk2, Klf5, Klf6, Nr1h2, Nr2f6, Sox13, Sox9, Zc3h8, Zkscan1 [ReMap, DoRothEA confidence D]; Foxa1 [ENCODE-proximal, PAZAR, DoRothEA confidence D]; Prdm1 [ENCODE-proximal, ReMap, DoRothEA confidence D]; Srebf2 [JASPAR, ReMap, DoRothEA confidence C]